Organism: Planktotalea frisia. Proteins placed by automatic annotation (unreviewed entries).

Sub-pathway: phenylpyruvate from prephenate
Step 1 of 1: prephenate dehydratase (EC 4.2.1.51). Genes: pheA (PFRI_32880, A0A1L9NTJ2)
  prephenate + H(+) = 3-phenylpyruvate + CO2 + H2O [RHEA:21648]

Pathway: L-phenylalanine biosynthesis (amino-acid biosynthesis) in Planktotalea frisia.
